Target: Eif1a
Organism: Rattus norvegicus (translated from human by orthology)
Evidence: text mining, prediction, high-throughput screens or automatic expansion of pathway diagrams; not curated as such by hand
Identifier: Q6VV72
Protein name: Eukaryotic translation initiation factor 1A

Text-mined or predicted regulation:
- Transcription factors without a cited paper, each regulates transcription of Eif1a: A0A8I5ZMQ8, E2f4, Esr1, Ets1, Gata2, Hnf4a, Spi1 [PAZAR, DoRothEA confidence D]